7,8-dihydroneopterin triphosphate biosynthesis in Picathartes gymnocephalus

Class: Cofactor biosynthesis. Proteins placed by automatic annotation (unreviewed entries).

Sub-pathway: 7,8-dihydroneopterin triphosphate from GTP
Step 1 of 1: GTP cyclohydrolase I (EC 3.5.4.16). Genes: Gch1 (PICGYM_R10396, A0A851AWE4)
  GTP + H2O = 7,8-dihydroneopterin 3'-triphosphate + formate + H(+) [RHEA:17473]
